A KEGG organism pathway
Organism: Demequina sp. TMPB413 (Prokaryotes > Bacteria > Actinomycetota > Demequina)
Projected from a reference pathway through KEGG orthologs, so not all of it need apply to this organism.

## Reactions
3-Hydroxyanthranilate => Cinnavalininate. 2 3-Hydroxyanthranilate + 4 Oxygen <=> Cinnavalininate + 2 Superoxide + 2 Hydrogen peroxide + 2 H+ (R02670, EC 1.11.1.21). Catalysed by catalase-peroxidase: katG (LGT36_001910).
2-Oxoadipate => Glutaryl-CoA. 2-Oxoadipate + CoA + NAD+ <=> Glutaryl-CoA + CO2 + NADH + H+ (R01933, EC 1.2.1.-). Catalysed by dihydrolipoyl dehydrogenase: lpdA (LGT36_004155).
Acetoacetyl-CoA => Acetyl-CoA. 2 Acetyl-CoA <=> CoA + Acetoacetyl-CoA (R00238, EC 2.3.1.9). Catalysed by acetyl-CoA C-acetyltransferase: LGT36_005075.

The pathway described above: Tryptophan metabolism - Demequina sp. TMPB413
KEGG pathway dem00380
Class: Metabolism > Amino acid metabolism
